Solute transport > carrier-mediated transport > APC superfamily > AAAP family > proline transporter (ProT)
Acer truncatum, MapMan bin assignment (PLAZA 5.0)

Identifier: 24.2.3.4.3
Parent bin: Solute transport > carrier-mediated transport > APC superfamily > AAAP family

Genes assigned to this bin (2):
- Atru.chr12.284
- Atru.chr12.323
